A KEGG organism pathway
Organism: Aquirhabdus parva (Prokaryotes > Bacteria > other Gammaproteobacteria > Aquirhabdus)
Derived from the reference map by orthology, which does not show that the pathway is active here.

## Reactions
- 4-Aminobutanoate <=> Succinate semialdehyde. 4-Aminobutanoate + 2-Oxoglutarate <=> Succinate semialdehyde + L-Glutamate (R01648, EC 2.6.1.19). Catalysed by 4-aminobutyrate aminotransferase / (S)-3-amino-2-methylpropionate transaminase / 5-aminovalerate transaminase: HYN46_05880.
- L-Glutamate <=> Ammonia + 2-Oxoglutarate. L-Glutamate + NADP+ + H2O <=> 2-Oxoglutarate + Ammonia + NADPH + H+ (R00248, EC 1.4.1.13). Catalysed by glutamate synthase (NADPH) large chain: HYN46_03060; glutamate synthase (NADPH) small chain: HYN46_03065.
- L-Glutamine + 2-Oxoglutarate => L-Glutamate. 2 L-Glutamate + NADP+ <=> L-Glutamine + 2-Oxoglutarate + NADPH + H+ (R00114, EC 1.4.1.13). Catalysed by glutamate synthase (NADPH) large chain: HYN46_03060; glutamate synthase (NADPH) small chain: HYN46_03065.
- L-Glutamate => L-Glutamine. ATP + L-Glutamate + Ammonia <=> ADP + Orthophosphate + L-Glutamine (R00253, EC 6.3.1.2). Catalysed by glutamine synthetase: glnA (HYN46_05780).
- L-Glutamine => Ammonia + L-Glutamate. L-Glutamine + H2O <=> L-Glutamate + Ammonia (R00256, EC 3.5.1.38, 6.3.5.5). Catalysed by carbamoyl-phosphate synthase large subunit: HYN46_10245; carbamoyl-phosphate synthase small subunit: HYN46_10240; glutamin-(asparagin-)ase: HYN46_08425.
- L-Glutamine => Carbamoyl phosphate. 2 ATP + L-Glutamine + HCO3- + H2O <=> 2 ADP + Orthophosphate + L-Glutamate + Carbamoyl phosphate (R00575, EC 6.3.5.5). Catalysed by carbamoyl-phosphate synthase large subunit: HYN46_10245; carbamoyl-phosphate synthase small subunit: HYN46_10240.
- L-Glutamine => D-Glucosamine 6-phosphate. L-Glutamine + D-Fructose 6-phosphate <=> L-Glutamate + D-Glucosamine 6-phosphate (R00768, EC 2.6.1.16). Catalysed by glutamine---fructose-6-phosphate transaminase (isomerizing): glmS (HYN46_00485).
- L-Glutamine => 5-Phosphoribosylamine. 5-Phosphoribosylamine + Diphosphate + L-Glutamate <=> L-Glutamine + 5-Phospho-alpha-D-ribose 1-diphosphate + H2O (R01072, EC 2.4.2.14). Catalysed by amidophosphoribosyltransferase: HYN46_05200.
- (S)-1-Pyrroline-5-carboxylate <=> L-Glutamate. (S)-1-Pyrroline-5-carboxylate + NAD+ + 2 H2O <=> L-Glutamate + NADH + H+ (R00707, EC 1.2.1.88). Catalysed by RHH-type transcriptional regulator, proline utilization regulon repressor / proline dehydrogenase / delta 1-pyrroline-5-carboxylate dehydrogenase: HYN46_15805.
- (S)-1-Pyrroline-5-carboxylate <=> L-Glutamate. (S)-1-Pyrroline-5-carboxylate + NADP+ + 2 H2O <=> L-Glutamate + NADPH + H+ (R00708, EC 1.2.1.88). Catalysed by RHH-type transcriptional regulator, proline utilization regulon repressor / proline dehydrogenase / delta 1-pyrroline-5-carboxylate dehydrogenase: HYN46_15805.
- L-Alanine <=> Pyruvate. L-Alanine + 2-Oxoglutarate <=> Pyruvate + L-Glutamate (R00258, EC 2.6.1.2). Catalysed by alanine-synthesizing transaminase: HYN46_06510.
- L-Aspartate <=> Oxaloacetate. L-Aspartate + 2-Oxoglutarate <=> Oxaloacetate + L-Glutamate (R00355, EC 2.6.1.1). Catalysed by aspartate aminotransferase: HYN46_09080.
- L-Aspartate => Oxaloacetate. L-Aspartate + H2O + Oxygen <=> Oxaloacetate + Ammonia + Hydrogen peroxide (R00357, EC 1.4.3.16). Catalysed by L-aspartate oxidase: HYN46_08215.
- L-Asparagine => L-Aspartate. L-Asparagine + H2O <=> L-Aspartate + Ammonia (R00485, EC 3.5.1.1, 3.5.1.38). Catalysed by L-asparaginase: HYN46_10595; glutamin-(asparagin-)ase: HYN46_08425.
- L-Aspartate => N6-(1,2-Dicarboxyethyl)-AMP. GTP + IMP + L-Aspartate <=> GDP + Orthophosphate + N6-(1,2-Dicarboxyethyl)-AMP (R01135, EC 6.3.4.4). Catalysed by adenylosuccinate synthase: HYN46_05695.
- N6-(1,2-Dicarboxyethyl)-AMP => Fumarate. N6-(1,2-Dicarboxyethyl)-AMP <=> Fumarate + AMP (R01083, EC 4.3.2.2). Catalysed by adenylosuccinate lyase: HYN46_05225.
- L-Aspartate => N-Carbamoyl-L-aspartate. Carbamoyl phosphate + L-Aspartate <=> Orthophosphate + N-Carbamoyl-L-aspartate (R01397, EC 2.1.3.2). Catalysed by aspartate carbamoyltransferase catalytic subunit: HYN46_09040.
- L-Aspartate => N-(L-Arginino)succinate. ATP + L-Citrulline + L-Aspartate <=> AMP + Diphosphate + N-(L-Arginino)succinate (R01954, EC 6.3.4.5). Catalysed by argininosuccinate synthase: HYN46_09865.
- N-(L-Arginino)succinate => Fumarate. N-(L-Arginino)succinate <=> Fumarate + L-Arginine (R01086, EC 4.3.2.1). Catalysed by argininosuccinate lyase: argH (HYN46_01735).

The pathway described above: Alanine, aspartate and glutamate metabolism - Aquirhabdus parva
KEGG pathway mbah00250
Class: Metabolism > Amino acid metabolism
